L-isoleucine biosynthesis in Aeromonas simiae

Class: Amino-acid biosynthesis. Proteins placed by automatic annotation (unreviewed entries).

Sub-pathway: 2-oxobutanoate from L-threonine
Step 1 of 1: threonine ammonia-lyase (EC 4.3.1.19). Genes: ilvA (FE240_00010, A0A5J6WSV9)
  L-threonine = 2-oxobutanoate + NH4(+) [RHEA:22108]

Sub-pathway: L-isoleucine from 2-oxobutanoate
Step 1 of 4: acetolactate synthase (EC 2.2.1.6). Genes: FE240_01190 (A0A5J6WT08), ilvN (FE240_01195, A0A5J6WU91), FE240_00030 (A0A5J6X1A1)
  2 pyruvate + H(+) = (2S)-2-acetolactate + CO2 [RHEA:25249]
Step 2 of 4: ketol-acid reductoisomerase (NADP(+)) (EC 1.1.1.86); ketol-acid reductoisomerase [NAD(P)(+)] (EC 1.1.1.383). Genes: ilvC (FE240_18320, A0A5J6WZG2)
  (2R)-2,3-dihydroxy-3-methylbutanoate + NADP(+) = (2S)-2-acetolactate + NADPH + H(+) [RHEA:22068]
  (2R,3R)-2,3-dihydroxy-3-methylpentanoate + NADP(+) = (S)-2-ethyl-2-hydroxy-3-oxobutanoate + NADPH + H(+) [RHEA:13493]
Step 3 of 4: dihydroxy-acid dehydratase (EC 4.2.1.9). Genes: ilvD (FE240_00015, A0A5J6WQF5)
  (2R,3R)-2,3-dihydroxy-3-methylpentanoate = (S)-3-methyl-2-oxopentanoate + H2O [RHEA:27694]
  (2R)-2,3-dihydroxy-3-methylbutanoate = 3-methyl-2-oxobutanoate + H2O [RHEA:24809]
Step 4 of 4: branched-chain-amino-acid transaminase (EC 2.6.1.42). Genes: ilvE (FE240_00020, A0A5J6WU51)
  L-leucine + 2-oxoglutarate = 4-methyl-2-oxopentanoate + L-glutamate [RHEA:18321]
  L-valine + 2-oxoglutarate = 3-methyl-2-oxobutanoate + L-glutamate [RHEA:24813]
  L-isoleucine + 2-oxoglutarate = (S)-3-methyl-2-oxopentanoate + L-glutamate [RHEA:24801]
